Protein export - Borrelia venezuelensis
KEGG pathway bvw03060
Organism: Borrelia venezuelensis (Prokaryotes > Bacteria > Spirochaetota > Borrelia)
Projected from a reference pathway through KEGG orthologs, so not all of it need apply to this organism.
Class: Genetic Information Processing > Folding, sorting and degradation

## Genes
* secY (bvRMA01_000499): preprotein translocase subunit SecY [K03076]
* secE (bvRMA01_000385): preprotein translocase subunit SecE [K03073]
* secG (bvRMA01_000053): preprotein translocase subunit SecG [K03075]
* secD (bvRMA01_000656): protein translocase subunit SecD [K03072]
* secF (bvRMA01_000657): protein translocase subunit SecF [K03074]
* yajC (bvRMA01_000655): preprotein translocase subunit YajC [K03210]
* yidC (bvRMA01_000438): membrane protein insertase YidC [K03217]
* secA (bvRMA01_000149): preprotein translocase subunit SecA [K03070; EC 7.4.2.8]
* ffh (bvRMA01_000698): signal recognition particle protein [K03106; EC 3.6.5.4]
* ffs (bvRMA01_000461): signal recognition particle sRNA small type [K01983]
* ftsY (bvRMA01_000074): signal recognition particle-docking protein FtsY [K03110]
* lepB (bvRMA01_000030): signal peptidase I [K03100; EC 3.4.21.89]
* lepB (bvRMA01_000031): signal peptidase I [K03100; EC 3.4.21.89]
* lepB (bvRMA01_000261): signal peptidase I [K03100; EC 3.4.21.89]
* bvRMA01_000472: signal peptidase II [K03101; EC 3.4.23.36]
